Organism: Cohnella phaseoli. Proteins placed by automatic annotation (unreviewed entries).

Sub-pathway: sirohydrochlorin from precorrin-2
Step 1 of 1: precorrin-2 dehydrogenase (EC 1.3.1.76). Genes: DFP98_102230 (A0A3D9KMI4)
  precorrin-2 + NAD(+) = sirohydrochlorin + NADH + 2 H(+) [RHEA:15613]

Pathway: siroheme biosynthesis (porphyrin-containing compound metabolism) in Cohnella phaseoli.
